Base excision repair - Paraburkholderia caffeinilytica
KEGG pathway pcaf03410
Organism: Paraburkholderia caffeinilytica (Prokaryotes > Bacteria > Betaproteobacteria > Paraburkholderia)
Derived from the reference map by orthology, which does not show that the pathway is active here.
Class: Genetic Information Processing > Replication and repair

Genes
- DSC91_006301: endonuclease III [K10773; EC 3.2.2.-, 4.2.99.18]
- DSC91_004921: uracil-DNA glycosylase [K03648; EC 3.2.2.27]
- DSC91_005760: adenine glycosylase [K03575; EC 3.2.2.31]
- DSC91_003861: DNA repair protein [K01247; EC 3.2.2.21]
- DSC91_002019: uracil-DNA glycosylase [K21929; EC 3.2.2.27]
- DSC91_003807: DNA polymerase [K21929; EC 3.2.2.27]
- DSC91_003972: exodeoxyribonuclease III [K01142; EC 3.1.11.2]
- DSC91_005487: exodeoxyribonuclease III [K01142; EC 3.1.11.2]
- DSC91_003925: single-stranded DNA exonuclease [K07462; EC 3.1.-.-]
- DSC91_003785: NAD-dependent DNA ligase LigA [K01972; EC 6.5.1.2]
